MapMan bin: Chromatin organisation > DNA methylation > RNA-directed DNA methylation (RdDM) pathway > downstream SUVH-DNAJ methylation reader complex > methylated DNA binding component SUVH1/3
Species: Tripterygium wilfordii
Database: MapMan bin assignment (PLAZA 5.0)
Identifier: 12.5.1.16.1
Parent bin: Chromatin organisation > DNA methylation > RNA-directed DNA methylation (RdDM) pathway > downstream SUVH-DNAJ methylation reader complex

Genes assigned to this bin (3):
- TWI74G1047
- TWI53G0704
- TWI77G0003
